EMBL GEMs Komagataeibacter hansenii ATCC 23769: Fatty Acid Metabolism
Organism: Komagataeibacter hansenii ATCC 23769
4 reactions and 1 gene.
The model file names no subsystems; reactions are grouped by the subsystem or pathway that their identifiers have in BiGG, VMH, KEGG or MetaCyc, so a group may be only a fragment of its pathway.

1. FAO10
   ATP + 9 CoA + 7 FAD + 8 H2O + 8 NAD+ + Octadecenoate (n-C18:1) => 9 Acetyl-CoA + AMP + 7 FADH2 + 8 H+ + 8 NADH + Diphosphate  (cytosol)

2. FAO11
   ATP + 8 CoA + 6 FAD + 7 H2O + Hexadecenoate (n-C16:1) + 7 NAD+ => 8 Acetyl-CoA + AMP + 6 FADH2 + 7 H+ + 7 NADH + Diphosphate  (cytosol)

3. Fatty acid oxidation (octadecanoate)
   ATP + 9 CoA + 8 FAD + 8 H2O + 8 NAD+ + Octadecanoate (n-C18:0) => 9 Acetyl-CoA + AMP + 8 FADH2 + 8 H+ + 8 NADH + Diphosphate  (cytosol)

4. PLCD
   H2O + Phosphatidyl 1D myo inositol => 1,2-Diacyl-sn-glycerol (dihexadecanoyl, n-C16:0) + H+ + 1D-myo-Inositol 1-phosphate  (cytosol)
   Genes: WP_040511002.1